L-leucine biosynthesis in Zoogloea dura

Class: Amino-acid biosynthesis. Proteins placed by automatic annotation (unreviewed entries).

Sub-pathway: L-leucine from 3-methyl-2-oxobutanoate
Step 1 of 4: 2-isopropylmalate synthase (EC 2.3.3.13). Genes: leuA (HHL15_03710, A0A848G183), leuA (HHL15_12640, A0A848G6M9)
  3-methyl-2-oxobutanoate + acetyl-CoA + H2O = (2S)-2-isopropylmalate + CoA + H(+) [RHEA:21524]
Step 2 of 4: 3-isopropylmalate dehydratase (EC 4.2.1.33). Genes: leuC (HHL15_07160, A0A848G3E8), leuD (HHL15_07150, A0A848G502)
  (2R,3S)-3-isopropylmalate = (2S)-2-isopropylmalate [RHEA:32287]
Step 3 of 4: 3-isopropylmalate dehydrogenase (EC 1.1.1.85). Genes: leuB (HHL15_07145, A0A848G2R5)
  (2R,3S)-3-isopropylmalate + NAD(+) = 4-methyl-2-oxopentanoate + CO2 + NADH [RHEA:32271]
Step 4 of 4: branched-chain-amino-acid transaminase (EC 2.6.1.42). Genes: ilvE (HHL15_22295, A0A848G890)
  L-isoleucine + 2-oxoglutarate = (S)-3-methyl-2-oxopentanoate + L-glutamate [RHEA:24801]
  L-leucine + 2-oxoglutarate = 4-methyl-2-oxopentanoate + L-glutamate [RHEA:18321]
  L-valine + 2-oxoglutarate = 3-methyl-2-oxobutanoate + L-glutamate [RHEA:24813]
